Organism: Lachancea lanzarotensis. Proteins placed by automatic annotation (unreviewed entries).

Other members. Genes: LALA0_S07e00738g (A0A0C7MZ72)

Pathway: siroheme biosynthesis (porphyrin-containing compound metabolism) in Lachancea lanzarotensis.
